Type II secretion/Type IV pili in Inhella inkyongensis IMCC1713

Genome GCF_005952805.1 (Betaproteobacteria); 21 of 27 orthologous groups present.

- FimT, Type IV pilus assembly protein FimT or FimU (COG4970): FF090_RS11280 (WP_138858363.1, 179 aa), FF090_RS11290 (WP_138856818.1, 197 aa), FF090_RS14205 (WP_259372631.1, 155 aa), FF090_RS15755 (WP_138857625.1, 200 aa)
- GspD, Type II/type III secretion systems/type IV pilus secretin GspD/PulD/PilQ/YscC/InvG/EscC/HrcC,GspD/ SctC family (COG1450): FF090_RS05255 (WP_138855729.1, 549 aa), FF090_RS05840 (WP_175423544.1, 826 aa), FF090_RS15935 (WP_246071446.1, 709 aa), FF090_RS18170 (WP_138858083.1, 406 aa)
- GspE, Type II secretion system/type IV pilus assembly ATPase GspE/PulE/PilB (COG2804): FF090_RS05260 (WP_138855730.1, 571 aa), FF090_RS05400 (WP_138855755.1, 638 aa), FF090_RS05890 (WP_138855849.1, 569 aa), FF090_RS07165 (WP_138856080.1, 605 aa), FF090_RS15650 (WP_138857606.1, 574 aa), FF090_RS15940 (WP_138857660.1, 473 aa)
- GspF, Type II secretion system/type IV pilus membrane platform protein GspF/PulF/PilC (COG1459): FF090_RS05265 (WP_138855731.1, 409 aa), FF090_RS05880 (WP_138855847.1, 396 aa), FF090_RS15655 (WP_138857607.1, 407 aa), FF090_RS15945 (WP_138857661.1, 404 aa)
- GspL, Type II secretion system/type IV pilus alignment protein GspL/PulL/PilM (COG4972): FF090_RS05235 (WP_138855725.1, 309 aa), FF090_RS15820 (WP_138857637.1, 359 aa)
- GspM, Type II secretion system/type IV pilus alignment protein GspM/PulM/PilN (COG3166): FF090_RS15815 (WP_138857636.1, 199 aa)
- GspN, Type II secretion system protein GspN/PulN (COG6001): FF090_RS15930 (WP_138857658.1, 255 aa)
- GspO, Type II secretion system/type IV prepilin peptidase GspO/PulO/PilD (COG1989): FF090_RS15660 (WP_138857608.1, 309 aa)
- GspO, Type II secretion system/type IV prepilin peptidase GspO/PulO/PilD (COG2165): FF090_RS05290 (WP_138855735.1, 148 aa), FF090_RS05295 (WP_138855736.1, 276 aa), FF090_RS05865 (WP_138855844.1, 144 aa), FF090_RS05870 (WP_138855845.1, 150 aa), FF090_RS05875 (WP_138855846.1, 149 aa), FF090_RS15895 (WP_138857652.1, 144 aa)
- ComE, Type II secretion system/DNA uptake membrane channel ComE/HofQ (COG4796): FF090_RS15800 (WP_138857634.1, 709 aa)
- PulJ, Type II secretion system protein PulJ/XcpW (COG4795): FF090_RS05860 (WP_138855843.1, 215 aa), FF090_RS11295 (WP_138856819.1, 244 aa), FF090_RS15910 (WP_138857654.1, 221 aa)
- PilO, Type II secretion system/type IV pilus alignment protein PilO (COG3167): FF090_RS15810 (WP_138857635.1, 226 aa)
- FimV, Type IV pilus assembly protein FimV (COG3170): FF090_RS09600 (WP_246071553.1, 793 aa)
- PilA, Type IV pilus major pilin PilA (COG4969): FF090_RS18380 (WP_138858123.1, 156 aa)
- PilE, Type IV pilus minor pilin/pseudopilin PilE (COG4968): FF090_RS11285 (WP_138858364.1, 144 aa), FF090_RS14200 (WP_259372623.1, 141 aa), FF090_RS15760 (WP_138857626.1, 146 aa)
- PilF, Type IV pilus assembly pilotin PilF, contains TPR repeats (COG3063): FF090_RS08715 (WP_175423588.1, 304 aa), FF090_RS09885 (WP_175423604.1, 924 aa), FF090_RS12435 (WP_175423643.1, 923 aa), FF090_RS13605 (WP_138857234.1, 258 aa)
- PilJ, PilJ domain of type IV pilus chemoreceptor PilJ (COG6004): FF090_RS14725 (WP_138857437.1, 753 aa), FF090_RS15975 (WP_138857667.1, 264 aa)
- PilT, Type IV pilus retraction ATPase PilT/PilU (COG2805): FF090_RS04935 (WP_138855668.1, 347 aa)
- PilV, Type IV pilus minor pilin/pseudopilin PilV (COG4967): FF090_RS11305 (WP_138856821.1, 402 aa), FF090_RS15750 (WP_138857624.1, 133 aa), FF090_RS19405 (WP_184044660.1, 178 aa)
- PilW, Type IV pilus minor pilin/pseudopilin PilW (COG4966): FF090_RS15745 (WP_138857623.1, 372 aa), FF090_RS19410 (WP_184044657.1, 333 aa)
- PilY1, Type IV pilus tip-associated adhesin PilY1 (COG3419): FF090_RS14220 (WP_138857346.1, 1100 aa), FF090_RS15740 (WP_138857622.1, 1415 aa)
Not found in this genome: EpsS (COG6003), GspC (COG3031), GspS (COG6002), PilX (COG4726), PilX2 (COG6006), PilY2 (COG6005)
